One subsystem of EMBL GEMs Hugenholtzia roseola DSM 9546, a genome-scale metabolic model of Hugenholtzia roseola DSM 9546: 5 reactions and 4 genes.
The model file names no subsystems; reactions are grouped by the subsystem or pathway that their identifiers have in BiGG, VMH, KEGG or MetaCyc, so a group may be only a fragment of its pathway.

1. Acyl Carrier Protein Synthase, EC 3.6.1.-
   CoA + H2O => 2 H+ + Pantetheine 4'-phosphate + Adenosine 3',5'-bisphosphate  (cytosol)
   Genes: WP_027003261.1

2. Oxygen Independent coproporphyrinogen-III oxidase
   2 S-Adenosyl-L-methionine + Coproporphyrinogen III + 2 NADPH + 2 Ferredoxin (oxidized form 4:2) => 2 CO2 + 2 5'-Deoxyadenosine + 2 H+ + 2 L-Methionine + 2 NADP+ + Protoporphyrinogen IX + 2 Ferredoxin (reduced form 4:2)  (cytosol)
   Genes: WP_027003601.1

3. Protoporphyrinogen oxidase (anaerobic, FAD)
   3 FAD + Protoporphyrinogen IX => 3 FADH2 + Protoporphyrin  (cytosol)
   Genes: WP_027002050.1

4. 5,10-methylenetetrahydrofolate reductase (FADH2), EC 1.7.99.5
   FADH2 + H+ + 5,10-Methylenetetrahydrofolate => 5-Methyltetrahydrofolate + FAD  (cytosol)

5. Phosphopantothenate-cysteine ligase, EC 6.3.2.5
   D-4'-Phosphopantothenate + CTP + L-Cysteine => N-((R)-4-Phosphopantothenoyl)-L-cysteine + CDP + H+ + Phosphate  (cytosol)
   Genes: WP_086047914.1

Subsystem: Vitamins and Cofactor Biosynthesis